Organism: Hallella colorans. Proteins placed by automatic annotation (unreviewed entries).

Sub-pathway: AMP from ADP
Step 1 of 1: adenylate kinase (EC 2.7.4.3). Genes: adk (C7379_11917, A0A2U0U1B5)
  AMP + ATP = 2 ADP [RHEA:12973]

Sub-pathway: AMP from adenine
Step 1 of 1: adenine phosphoribosyltransferase (EC 2.4.2.7). Genes: apt (C7379_10373, A0A2U0UJX1)
  AMP + diphosphate = 5-phospho-alpha-D-ribose 1-diphosphate + adenine [RHEA:16609]

Pathway: AMP biosynthesis via salvage pathway (purine metabolism) in Hallella colorans.
